Biotin metabolism - Chitinophaga agri
KEGG pathway chih00780
Organism: Chitinophaga agri (Prokaryotes > Bacteria > Bacteroidota > Chitinophaga)
Genes are placed on KEGG's reference pathway by orthology. The organism may not use every step.
Class: Metabolism > Metabolism of cofactors and vitamins

Biotin biosynthesis, pimeloyl-ACP/CoA => biotin (module M00123, complete in this genome):
1) Pimeloyl-[acyl-carrier protein] => 8-Amino-7-oxononanoate. Pimeloyl-[acyl-carrier protein] + L-Alanine <=> 8-Amino-7-oxononanoate + Acyl-carrier protein + CO2 (R10124, EC 2.3.1.47). Catalysed by 8-amino-7-oxononanoate synthase: GWR21_09850, GWR21_27340, GWR21_29580.
2) New starting compound: Pimeloyl-CoA => 8-Amino-7-oxononanoate. Pimeloyl-CoA + L-Alanine <=> 8-Amino-7-oxononanoate + CoA + CO2 (R03210, EC 2.3.1.47). Catalysed by 8-amino-7-oxononanoate synthase: GWR21_09850, GWR21_27340, GWR21_29580.
3) 8-Amino-7-oxononanoate => 7,8-Diaminononanoate. S-Adenosyl-L-methionine + 8-Amino-7-oxononanoate <=> S-Adenosyl-4-methylthio-2-oxobutanoate + 7,8-Diaminononanoate (R03231, EC 2.6.1.62). Catalysed by adenosylmethionine---8-amino-7-oxononanoate aminotransferase: bioA (GWR21_27425).
4) 7,8-Diaminononanoate => Dethiobiotin. ATP + 7,8-Diaminononanoate + CO2 <=> ADP + Orthophosphate + Dethiobiotin (R03182, EC 6.3.3.3). Catalysed by dethiobiotin synthetase: bioD (GWR21_05115).
5) Dethiobiotin => Biotin. Dethiobiotin + Sulfur donor + 2 S-Adenosyl-L-methionine + 2 e- + 2 H+ <=> Biotin + 2 L-Methionine + 2 5'-Deoxyadenosine (R01078, EC 2.8.1.6). Catalysed by biotin synthase: bioB (GWR21_01985).

Pimeloyl-ACP biosynthesis, BioC-BioH pathway, malonyl-ACP => pimeloyl-ACP (module M00572, partly present):
1) Malonyl-[acyl-carrier protein] => Malonyl-[acp] methyl ester. Reaction R09543. No gene is listed for this step.
2) Malonyl-[acp] methyl ester => 3-Ketoglutaryl-[acp] methyl ester. Malonyl-[acp] methyl ester + Malonyl-[acyl-carrier protein] <=> 3-Ketoglutaryl-[acp] methyl ester + CO2 + Acyl-carrier protein (R10115, EC 2.3.1.179, 2.3.1.41). Catalysed by 3-oxoacyl-[acyl-carrier-protein] synthase I: GWR21_24685, GWR21_24715, GWR21_24740, GWR21_30990; 3-oxoacyl-[acyl-carrier-protein] synthase II: fabF (GWR21_00260), GWR21_13565, fabF (GWR21_16570), fabF (GWR21_17465), GWR21_24745.
3) 3-Ketoglutaryl-[acp] methyl ester => 3-Hydroxyglutaryl-[acp] methyl ester. 3-Ketoglutaryl-[acp] methyl ester + NADPH + H+ <=> 3-Hydroxyglutaryl-[acp] methyl ester + NADP+ (R10116, EC 1.1.1.100). Catalysed by 3-oxoacyl-[acyl-carrier protein] reductase: GWR21_03140, GWR21_16455, GWR21_16460, fabG (GWR21_19915), GWR21_22775, fabG (GWR21_24680).
4) 3-Hydroxyglutaryl-[acp] methyl ester => Enoylglutaryl-[acp] methyl ester. 3-Hydroxyglutaryl-[acp] methyl ester <=> Enoylglutaryl-[acp] methyl ester + H2O (R10117, EC 4.2.1.59). Catalysed by 3-hydroxyacyl-[acyl-carrier-protein] dehydratase: GWR21_24765, GWR21_30985.
5) Enoylglutaryl-[acp] methyl ester => Glutaryl-[acp] methyl ester. Enoylglutaryl-[acp] methyl ester + NADPH + H+ <=> Glutaryl-[acp] methyl ester + NADP+ (R10118, EC 1.3.1.10). Catalysed by enoyl-[acyl-carrier protein] reductase I: GWR21_13785.
6) Glutaryl-[acp] methyl ester => 3-Ketopimeloyl-[acp] methyl ester. Glutaryl-[acp] methyl ester + Malonyl-[acyl-carrier protein] <=> 3-Ketopimeloyl-[acp] methyl ester + CO2 + Acyl-carrier protein (R10119, EC 2.3.1.179, 2.3.1.41). Catalysed by 3-oxoacyl-[acyl-carrier-protein] synthase I: GWR21_24685, GWR21_24715, GWR21_24740, GWR21_30990; 3-oxoacyl-[acyl-carrier-protein] synthase II: fabF, GWR21_13565, GWR21_24745.
7) 3-Ketopimeloyl-[acp] methyl ester => 3-Hydroxypimeloyl-[acp] methyl ester. 3-Ketopimeloyl-[acp] methyl ester + NADPH + H+ <=> 3-Hydroxypimeloyl-[acp] methyl ester + NADP+ (R10120, EC 1.1.1.100). Catalysed by 3-oxoacyl-[acyl-carrier protein] reductase: GWR21_03140, GWR21_16455, GWR21_16460, fabG, GWR21_22775.
8) 3-Hydroxypimeloyl-[acp] methyl ester => Enoylpimeloyl-[acp] methyl ester. 3-Hydroxypimeloyl-[acp] methyl ester <=> Enoylpimeloyl-[acp] methyl ester + H2O (R10121, EC 4.2.1.59). Catalysed by 3-hydroxyacyl-[acyl-carrier-protein] dehydratase: GWR21_24765, GWR21_30985.
9) Enoylpimeloyl-[acp] methyl ester => Pimeloyl-[acyl-carrier protein] methyl ester. Enoylpimeloyl-[acp] methyl ester + NADPH + H+ <=> Pimeloyl-[acyl-carrier protein] methyl ester + NADP+ (R10122, EC 1.3.1.10). Catalysed by enoyl-[acyl-carrier protein] reductase I: GWR21_13785.
10) Pimeloyl-[acyl-carrier protein] methyl ester => Pimeloyl-[acyl-carrier protein]. Reaction R09725. No gene is listed for this step.

Further reactions:
  8-Amino-7-(carboxyamino)nonanoate => Dethiobiotin. 8-Amino-7-(carboxyamino)nonanoate + ATP <=> Dethiobiotin + ADP + Orthophosphate (R12934, EC 6.3.3.3). Catalysed by dethiobiotin synthetase: bioD.
  Biotin => Biotinyl-5'-AMP. ATP + Biotin <=> Diphosphate + Biotinyl-5'-AMP (R01074, EC 6.3.4.15). Catalysed by BirA family transcriptional regulator, biotin operon repressor / biotin---[acetyl-CoA-carboxylase] ligase: GWR21_17980.
  Biotinyl-5'-AMP => Holo-[carboxylase]. Biotinyl-5'-AMP + Apo-[carboxylase] <=> AMP + Holo-[carboxylase] (R05145, EC 6.3.4.15). Catalysed by BirA family transcriptional regulator, biotin operon repressor / biotin---[acetyl-CoA-carboxylase] ligase: GWR21_17980.

Modules complete in this genome:
  Biotin biosynthesis, pimeloyl-ACP/CoA => biotin (M00123)
